A KEGG organism pathway
Organism: Bipolaris zeicola (Eukaryotes > Fungi > Ascomycetes > Dothideomycetes)
Genes are placed on KEGG's reference pathway by orthology. The organism may not use every step.

## Reaction sequence 1
1) AMP => IMP. AMP + H2O <=> IMP + Ammonia (R00181, EC 3.5.4.6). Catalysed by AMP deaminase: COCCADRAFT_85611.
2) IMP => Inosine. IMP + H2O <=> Inosine + Orthophosphate (R01126, EC 3.1.3.5, 3.1.3.99, 3.1.3.-). Catalysed by 5'/3'-nucleotidase: COCCADRAFT_1034; IMP and pyridine-specific 5'-nucleotidase: COCCADRAFT_2013.
3) From the substrate of step 1: AMP => Adenosine. AMP + H2O <=> Adenosine + Orthophosphate (R00183, EC 3.1.3.5). Catalysed by 5'/3'-nucleotidase: COCCADRAFT_1034.
4) Adenosine => Inosine. Adenosine + H2O <=> Inosine + Ammonia (R01560, EC 3.5.4.4). Catalysed by adenosine deaminase CECR1: COCCADRAFT_105593, COCCADRAFT_38535.
5) Inosine <=> Hypoxanthine. Inosine + Orthophosphate <=> Hypoxanthine + alpha-D-Ribose 1-phosphate (R01863, EC 2.4.2.1). Catalysed by purine-nucleoside phosphorylase: COCCADRAFT_99892.
6) Hypoxanthine => Xanthine. Hypoxanthine + NAD+ + H2O <=> Xanthine + NADH + H+ (R01768, EC 1.17.1.4). Catalysed by xanthine dehydrogenase/oxidase: COCCADRAFT_5375, COCCADRAFT_89627. Alternatively: Hypoxanthine + Oxygen + H2O <=> Xanthine + Hydrogen peroxide (R01769, EC 1.17.3.2). Catalysed by xanthine dehydrogenase/oxidase: COCCADRAFT_5375, COCCADRAFT_89627.
7) Xanthine => Urate. Xanthine + NAD+ + H2O <=> Urate + NADH + H+ (R02103, EC 1.17.1.4). Catalysed by xanthine dehydrogenase/oxidase: COCCADRAFT_5375, COCCADRAFT_89627. Alternatively: Xanthine + H2O + Oxygen <=> Urate + Hydrogen peroxide (R02107, EC 1.17.3.2). Catalysed by xanthine dehydrogenase/oxidase: COCCADRAFT_5375, COCCADRAFT_89627.

## Reaction sequence 2
1) IMP => N6-(1,2-Dicarboxyethyl)-AMP. GTP + IMP + L-Aspartate <=> GDP + Orthophosphate + N6-(1,2-Dicarboxyethyl)-AMP (R01135, EC 6.3.4.4). Catalysed by adenylosuccinate synthase: COCCADRAFT_41263.
2) N6-(1,2-Dicarboxyethyl)-AMP => AMP. N6-(1,2-Dicarboxyethyl)-AMP <=> Fumarate + AMP (R01083, EC 4.3.2.2). Catalysed by adenylosuccinate lyase: COCCADRAFT_98018.
3) AMP <=> ADP. ATP + AMP <=> 2 ADP (R00127, EC 2.7.4.3). Catalysed by adenylate kinase: COCCADRAFT_94660; adenylate kinase: COCCADRAFT_83864. Alternatively: Nucleoside triphosphate + AMP <=> NDP + ADP (R00333, EC 2.7.4.10). Catalysed by nucleoside-triphosphate--adenylate kinase: COCCADRAFT_93864.
4) ADP <=> ATP. ATP + NDP <=> ADP + Nucleoside triphosphate (R00331, EC 2.7.4.6). Catalysed by nucleoside-diphosphate kinase: COCCADRAFT_25082.

## Reaction sequence 3
1) IMP => Xanthosine 5'-phosphate. IMP + NAD+ + H2O <=> Xanthosine 5'-phosphate + NADH + H+ (R01130, EC 1.1.1.205). Catalysed by IMP dehydrogenase: COCCADRAFT_3406.
2) Xanthosine 5'-phosphate => GMP. ATP + Xanthosine 5'-phosphate + Ammonia <=> AMP + Diphosphate + GMP (R01230, EC 6.3.5.2). Catalysed by GMP synthase (glutamine-hydrolysing): COCCADRAFT_7753. Alternatively: ATP + Xanthosine 5'-phosphate + L-Glutamine + H2O <=> AMP + Diphosphate + GMP + L-Glutamate (R01231, EC 6.3.5.2). Catalysed by GMP synthase (glutamine-hydrolysing): COCCADRAFT_7753.
3) GMP <=> GDP. ATP + GMP <=> ADP + GDP (R00332, EC 2.7.4.8). Catalysed by guanylate kinase: COCCADRAFT_108516.
4) GDP <=> GTP. ATP + GDP <=> ADP + GTP (R00330, EC 2.7.4.6). Catalysed by nucleoside-diphosphate kinase: COCCADRAFT_25082.

## Reaction sequence 4
1) GMP => Guanosine. GMP + H2O <=> Guanosine + Orthophosphate (R01227, EC 3.1.3.5). Catalysed by 5'/3'-nucleotidase: COCCADRAFT_1034.
2) Guanosine <=> Guanine. Guanosine + Orthophosphate <=> Guanine + alpha-D-Ribose 1-phosphate (R02147, EC 2.4.2.1). Catalysed by purine-nucleoside phosphorylase: COCCADRAFT_99892.
3) Guanine => Xanthine. Guanine + H2O <=> Xanthine + Ammonia (R01676, EC 3.5.4.3). Catalysed by guanine deaminase: COCCADRAFT_33589.
4) Xanthine => Urate. Reaction R02103 (COCCADRAFT_5375, COCCADRAFT_89627), as in step 7 of reaction sequence 1. Alternatively: Reaction R02107 (COCCADRAFT_5375, COCCADRAFT_89627), as in step 7 of reaction sequence 1.

## Reaction sequence 5
1) ADP => dADP. dADP + Thioredoxin disulfide + H2O <=> Thioredoxin + ADP (R02017, EC 1.17.4.1). Catalysed by ribonucleoside-diphosphate reductase subunit M1: COCCADRAFT_26803; ribonucleoside-diphosphate reductase subunit M2: COCCADRAFT_106699.
2) dADP <=> dATP. ATP + dADP <=> ADP + dATP (R01137, EC 2.7.4.6). Catalysed by nucleoside-diphosphate kinase: COCCADRAFT_25082.
3) New starting compound: GDP => dGDP. dGDP + Thioredoxin disulfide + H2O <=> GDP + Thioredoxin (R02019, EC 1.17.4.1). Catalysed by ribonucleoside-diphosphate reductase subunit M1: COCCADRAFT_26803; ribonucleoside-diphosphate reductase subunit M2: COCCADRAFT_106699.
4) dGDP <=> dGTP. ATP + dGDP <=> ADP + dGTP (R01857, EC 2.7.4.6). Catalysed by nucleoside-diphosphate kinase: COCCADRAFT_25082.
5) New starting compound: CDP => dCDP. dCDP + Thioredoxin disulfide + H2O <=> Thioredoxin + CDP (R02024, EC 1.17.4.1). Catalysed by ribonucleoside-diphosphate reductase subunit M1: COCCADRAFT_26803; ribonucleoside-diphosphate reductase subunit M2: COCCADRAFT_106699.
6) dCDP => dCTP. ATP + dCDP <=> ADP + dCTP (R02326, EC 2.7.4.6). Catalysed by nucleoside-diphosphate kinase: COCCADRAFT_25082.
7) New starting compound: UDP => dUDP. dUDP + Thioredoxin disulfide + H2O <=> Thioredoxin + UDP (R02018, EC 1.17.4.1). Catalysed by ribonucleoside-diphosphate reductase subunit M1: COCCADRAFT_26803; ribonucleoside-diphosphate reductase subunit M2: COCCADRAFT_106699.
8) dUDP => dUTP. ATP + dUDP <=> ADP + dUTP (R02331, EC 2.7.4.6). Catalysed by nucleoside-diphosphate kinase: COCCADRAFT_25082.

## Reaction sequence 6 (genes listed for only part of it)
1) 5-Phospho-alpha-D-ribose 1-diphosphate + L-Glutamine => 5-Phosphoribosylamine. 5-Phosphoribosylamine + Diphosphate + L-Glutamate <=> L-Glutamine + 5-Phospho-alpha-D-ribose 1-diphosphate + H2O (R01072, EC 2.4.2.14). Catalysed by amidophosphoribosyltransferase: COCCADRAFT_81843.
2) 5-Phosphoribosylamine => 5'-Phosphoribosylglycinamide. Reaction R04144. No gene is listed for this step.
3) 5'-Phosphoribosylglycinamide => 5'-Phosphoribosyl-N-formylglycinamide. 10-Formyltetrahydrofolate + 5'-Phosphoribosylglycinamide <=> Tetrahydrofolate + 5'-Phosphoribosyl-N-formylglycinamide (R04325, EC 2.1.2.2). Catalysed by phosphoribosylglycinamide formyltransferase: COCCADRAFT_8043.
4) 5'-Phosphoribosyl-N-formylglycinamide => 2-(Formamido)-N1-(5'-phosphoribosyl)acetamidine. ATP + 5'-Phosphoribosyl-N-formylglycinamide + L-Glutamine + H2O <=> ADP + Orthophosphate + 2-(Formamido)-N1-(5'-phosphoribosyl)acetamidine + L-Glutamate (R04463, EC 6.3.5.3). Catalysed by phosphoribosylformylglycinamidine synthase: COCCADRAFT_37600.
5) 2-(Formamido)-N1-(5'-phosphoribosyl)acetamidine => Aminoimidazole ribotide. Reaction R04208. No gene is listed for this step.
6) Aminoimidazole ribotide => 5-Carboxyamino-1-(5-phospho-D-ribosyl)imidazole. Reaction R07404. No gene is listed for this step.
7) 5-Carboxyamino-1-(5-phospho-D-ribosyl)imidazole <=> 1-(5-Phospho-D-ribosyl)-5-amino-4-imidazolecarboxylate. Reaction R07405. No gene is listed for this step.
* Alternative to steps 6-7: Aminoimidazole ribotide <=> 1-(5-Phospho-D-ribosyl)-5-amino-4-imidazolecarboxylate. 1-(5-Phospho-D-ribosyl)-5-amino-4-imidazolecarboxylate <=> Aminoimidazole ribotide + CO2 (R04209, EC 4.1.1.21). Catalysed by phosphoribosylaminoimidazole carboxylase: COCCADRAFT_86084.
8) 1-(5-Phospho-D-ribosyl)-5-amino-4-imidazolecarboxylate <=> 1-(5'-Phosphoribosyl)-5-amino-4-(N-succinocarboxamide)-imidazole. ATP + 1-(5-Phospho-D-ribosyl)-5-amino-4-imidazolecarboxylate + L-Aspartate <=> ADP + Orthophosphate + 1-(5'-Phosphoribosyl)-5-amino-4-(N-succinocarboxamide)-imidazole (R04591, EC 6.3.2.6). Catalysed by phosphoribosylaminoimidazole-succinocarboxamide synthase: COCCADRAFT_29690.
9) 1-(5'-Phosphoribosyl)-5-amino-4-(N-succinocarboxamide)-imidazole <=> 1-(5'-Phosphoribosyl)-5-amino-4-imidazolecarboxamide. 1-(5'-Phosphoribosyl)-5-amino-4-(N-succinocarboxamide)-imidazole <=> Fumarate + 1-(5'-Phosphoribosyl)-5-amino-4-imidazolecarboxamide (R04559, EC 4.3.2.2). Catalysed by adenylosuccinate lyase: COCCADRAFT_98018.
10) 1-(5'-Phosphoribosyl)-5-amino-4-imidazolecarboxamide => 1-(5'-Phosphoribosyl)-5-formamido-4-imidazolecarboxamide. 10-Formyltetrahydrofolate + 1-(5'-Phosphoribosyl)-5-amino-4-imidazolecarboxamide <=> Tetrahydrofolate + 1-(5'-Phosphoribosyl)-5-formamido-4-imidazolecarboxamide (R04560, EC 2.1.2.3). Catalysed by phosphoribosylaminoimidazolecarboxamide formyltransferase / IMP cyclohydrolase: COCCADRAFT_4569.
11) 1-(5'-Phosphoribosyl)-5-formamido-4-imidazolecarboxamide <=> IMP. IMP + H2O <=> 1-(5'-Phosphoribosyl)-5-formamido-4-imidazolecarboxamide (R01127, EC 3.5.4.10). Catalysed by phosphoribosylaminoimidazolecarboxamide formyltransferase / IMP cyclohydrolase: COCCADRAFT_4569.

## Reaction sequence 7 (genes listed for only part of it)
1) Xanthine => Urate. Reaction R02103 (COCCADRAFT_5375, COCCADRAFT_89627), as in step 7 of reaction sequence 1. Alternatively: Reaction R02107 (COCCADRAFT_5375, COCCADRAFT_89627), as in step 7 of reaction sequence 1.
2) Urate => 5-Hydroxyisourate. Urate + Oxygen + H2O <=> 5-Hydroxyisourate + Hydrogen peroxide (R02106, EC 1.7.3.3). Catalysed by urate oxidase: COCCADRAFT_86661.
3) 5-Hydroxyisourate => 5-Hydroxy-2-oxo-4-ureido-2,5-dihydro-1H-imidazole-5-carboxylate. 5-Hydroxyisourate + H2O <=> 5-Hydroxy-2-oxo-4-ureido-2,5-dihydro-1H-imidazole-5-carboxylate (R06601, EC 3.5.2.17). Catalysed by 5-hydroxyisourate hydrolase: COCCADRAFT_57132.
4) 5-Hydroxy-2-oxo-4-ureido-2,5-dihydro-1H-imidazole-5-carboxylate => (S)-Allantoin. Reaction R06604. No gene is listed for this step.
5) (S)-Allantoin <=> Allantoate. (S)-Allantoin + H2O <=> Allantoate (R02425, EC 3.5.2.5). Catalysed by allantoinase: COCCADRAFT_86101.
6) Allantoate <=> Urea. Allantoate + H2O <=> (S)-Ureidoglycolate + Urea (R02422, EC 3.5.3.4). Catalysed by allantoicase: COCCADRAFT_1177.

## Further reactions
* D-Ribose 5-phosphate => 5-Phospho-alpha-D-ribose 1-diphosphate. ATP + D-Ribose 5-phosphate <=> AMP + 5-Phospho-alpha-D-ribose 1-diphosphate (R01049, EC 2.7.6.1). Catalysed by ribose-phosphate pyrophosphokinase: COCCADRAFT_109033, COCCADRAFT_3662, COCCADRAFT_388.
* 1-(5'-Phosphoribosyl)-5-amino-4-imidazolecarboxamide <=> 5-Amino-4-imidazolecarboxyamide. 1-(5'-Phosphoribosyl)-5-amino-4-imidazolecarboxamide + Diphosphate <=> 5-Amino-4-imidazolecarboxyamide + 5-Phospho-alpha-D-ribose 1-diphosphate (R04378, EC 2.4.2.7). Catalysed by adenine phosphoribosyltransferase: COCCADRAFT_94310.
* Adenine <=> Deoxyadenosine. Deoxyadenosine + Orthophosphate <=> Adenine + 2-Deoxy-D-ribose 1-phosphate (R02557, EC 2.4.2.1). Catalysed by purine-nucleoside phosphorylase: COCCADRAFT_99892.
* dAMP <=> dADP. ATP + dAMP <=> ADP + dADP (R01547, EC 2.7.4.3). Catalysed by adenylate kinase: COCCADRAFT_94660; adenylate kinase: COCCADRAFT_83864.
* dAMP <=> Deoxyadenosine. dAMP + H2O <=> Deoxyadenosine + Orthophosphate (R02088, EC 3.1.3.5, 3.1.3.89). Catalysed by 5'/3'-nucleotidase: COCCADRAFT_1034; 5'-deoxynucleotidase: COCCADRAFT_108835.
* Deoxyadenosine => Deoxyinosine. Deoxyadenosine + H2O <=> Deoxyinosine + Ammonia (R02556, EC 3.5.4.4). Catalysed by adenosine deaminase CECR1: COCCADRAFT_105593, COCCADRAFT_38535.
* Deoxyinosine <=> Hypoxanthine. Deoxyinosine + Orthophosphate <=> Hypoxanthine + 2-Deoxy-D-ribose 1-phosphate (R02748, EC 2.4.2.1). Catalysed by purine-nucleoside phosphorylase: COCCADRAFT_99892.
* Adenine => 8-Hydroxyadenine. Adenine + NAD+ + H2O <=> 8-Hydroxyadenine + NADH + H+ (R12987, EC 1.17.1.4). Catalysed by xanthine dehydrogenase/oxidase: COCCADRAFT_5375, COCCADRAFT_89627.
* 8-Hydroxyadenine => 2,8-Dihydroxyadenine. 8-Hydroxyadenine + NAD+ + H2O <=> 2,8-Dihydroxyadenine + NADH + H+ (R12988, EC 1.17.1.4). Catalysed by xanthine dehydrogenase/oxidase: COCCADRAFT_5375, COCCADRAFT_89627.
* 8-Hydroxyadenine => 2,8-Dihydroxyadenine. 8-Hydroxyadenine + H2O + Oxygen <=> 2,8-Dihydroxyadenine + Hydrogen peroxide (R12990, EC 1.17.3.2). Catalysed by xanthine dehydrogenase/oxidase: COCCADRAFT_5375, COCCADRAFT_89627.
* Adenine => 8-Hydroxyadenine. Adenine + H2O + Oxygen <=> 8-Hydroxyadenine + Hydrogen peroxide (R12989, EC 1.17.3.2). Catalysed by xanthine dehydrogenase/oxidase: COCCADRAFT_5375, COCCADRAFT_89627.
* AMP <=> Adenine. AMP + Diphosphate <=> Adenine + 5-Phospho-alpha-D-ribose 1-diphosphate (R00190, EC 2.4.2.7). Catalysed by adenine phosphoribosyltransferase: COCCADRAFT_94310.
* Adenosine <=> AMP. ATP + Adenosine <=> ADP + AMP (R00185, EC 2.7.1.20). Catalysed by adenosine kinase: COCCADRAFT_33101.
* Adenosine <=> Adenine. Adenosine + Orthophosphate <=> Adenine + alpha-D-Ribose 1-phosphate (R01561, EC 2.4.2.1). Catalysed by purine-nucleoside phosphorylase: COCCADRAFT_99892.
* Xanthosine 5'-phosphate => Xanthosine. Xanthosine 5'-phosphate + H2O <=> Xanthosine + Orthophosphate (R02719, EC 3.1.3.5). Catalysed by 5'/3'-nucleotidase: COCCADRAFT_1034.
* Xanthosine <=> Xanthine. Xanthosine + Orthophosphate <=> Xanthine + alpha-D-Ribose 1-phosphate (R02297, EC 2.4.2.1). Catalysed by purine-nucleoside phosphorylase: COCCADRAFT_99892.
* (S)-Ureidoglycolate <=> Urea + Glyoxylate. (S)-Ureidoglycolate <=> Glyoxylate + Urea (R00776, EC 4.3.2.3). Catalysed by ureidoglycolate lyase: COCCADRAFT_103011.
* Urea => HCO3- + Ammonia. Urea + 2 H2O <=> HCO3- + 2 Ammonia (R13420, EC 3.5.1.5). Catalysed by urease: COCCADRAFT_103156.
* ADP => AMP. ADP + H2O <=> AMP + Orthophosphate (R00122, EC 3.6.1.5). Catalysed by Golgi apyrase: COCCADRAFT_8703.
* ADP => P1,P4-Bis(5'-adenosyl)tetraphosphate. ADP + ATP <=> Orthophosphate + P1,P4-Bis(5'-adenosyl)tetraphosphate (R00126, EC 2.7.7.53). Catalysed by sulfate adenylyltransferase (ADP) / ATP adenylyltransferase: COCCADRAFT_35676.
* ATP => ADP. ATP + H2O <=> ADP + Orthophosphate (R00086, EC 3.6.1.5). Catalysed by Golgi apyrase: COCCADRAFT_8703.
* ATP => 3',5'-Cyclic AMP. ATP <=> 3',5'-Cyclic AMP + Diphosphate (R00089, EC 4.6.1.1). Catalysed by adenylate cyclase: COCCADRAFT_1769.
* GDP => GMP. GDP + H2O <=> GMP + Orthophosphate (R00328, EC 3.6.1.5). Catalysed by Golgi apyrase: COCCADRAFT_8703.
* dGTP => dGMP. dGTP + H2O <=> dGMP + Diphosphate (R01855, EC 3.6.1.-). Catalysed by XTP/dITP diphosphohydrolase: COCCADRAFT_83865.
* dGMP <=> Deoxyguanosine. dGMP + H2O <=> Deoxyguanosine + Orthophosphate (R01968, EC 3.1.3.5, 3.1.3.89). Catalysed by 5'/3'-nucleotidase: COCCADRAFT_1034; 5'-deoxynucleotidase: COCCADRAFT_108835.
* dGMP <=> dGDP. ATP + dGMP <=> ADP + dGDP (R02090, EC 2.7.4.8). Catalysed by guanylate kinase: COCCADRAFT_108516.
* N6-Succino-2-amino-2'-deoxyadenylate => dZMP. N6-Succino-2-amino-2'-deoxyadenylate <=> dZMP + Fumarate (R12851, EC 4.3.2.2). Catalysed by adenylosuccinate lyase: COCCADRAFT_98018.
* dZMP => dZDP. dZMP + ATP <=> dZDP + ADP (R12852, EC 2.7.4.8). Catalysed by guanylate kinase: COCCADRAFT_108516.
* dZDP => dZTP. dZDP + ATP <=> dZTP + ADP (R12853, EC 2.7.4.6). Catalysed by nucleoside-diphosphate kinase: COCCADRAFT_25082.
* Deoxyguanosine <=> Guanine. Deoxyguanosine + Orthophosphate <=> Guanine + 2-Deoxy-D-ribose 1-phosphate (R01969, EC 2.4.2.1). Catalysed by purine-nucleoside phosphorylase: COCCADRAFT_99892.
* GTP => GDP. GTP + H2O <=> GDP + Orthophosphate (R00335, EC 3.6.1.5). Catalysed by Golgi apyrase: COCCADRAFT_8703.
* Guanosine 3'-diphosphate 5'-triphosphate <=> Guanosine 3',5'-bis(diphosphate). Guanosine 3'-diphosphate 5'-triphosphate + H2O <=> Guanosine 3',5'-bis(diphosphate) + Orthophosphate (R03409, EC 3.6.1.11). Catalysed by exopolyphosphatase: COCCADRAFT_102716, COCCADRAFT_89291.
* GTP => 3',5'-Cyclic GMP. GTP <=> 3',5'-Cyclic GMP + Diphosphate (R00434, EC 4.6.1.1). Catalysed by adenylate cyclase: COCCADRAFT_1769.
* P1,P3-Bis(5'-adenosyl) triphosphate => ADP. P1,P3-Bis(5'-adenosyl) triphosphate + H2O <=> ADP + AMP (R00187, EC 3.6.1.29). Catalysed by bis(5'-adenosyl)-triphosphatase: COCCADRAFT_87989.
* ITP => IDP. ITP + H2O <=> IDP + Orthophosphate (R00719, EC 3.6.1.5). Catalysed by Golgi apyrase: COCCADRAFT_8703.
* IDP <=> ITP. ATP + IDP <=> ADP + ITP (R00722, EC 2.7.4.6). Catalysed by nucleoside-diphosphate kinase: COCCADRAFT_25082.
* ITP => IMP. ITP + H2O <=> IMP + Diphosphate (R00720, EC 3.6.1.66). Catalysed by XTP/dITP diphosphohydrolase: COCCADRAFT_83865.
* IDP => IMP. IDP + H2O <=> IMP + Orthophosphate (R00961, EC 3.6.1.5). Catalysed by Golgi apyrase: COCCADRAFT_8703.
* ADP-ribose => D-Ribose 5-phosphate. ADP-ribose + H2O <=> AMP + D-Ribose 5-phosphate (R01054, EC 3.6.1.13, 3.6.1.-). Catalysed by ADP-ribose diphosphatase: COCCADRAFT_103272, COCCADRAFT_3868.
* ADP-ribose => alpha-D-Ribose 1-phosphate. ADP-ribose + H2O <=> alpha-D-Ribose 1-phosphate + AMP (R01885, EC 3.6.1.21). Catalysed by ADP-sugar diphosphatase: COCCADRAFT_34207, COCCADRAFT_4248.
* alpha-D-Ribose 1-phosphate <=> D-Ribose 5-phosphate (R01057, EC 5.4.2.2). Catalysed by phosphoglucomutase: COCCADRAFT_100282, COCCADRAFT_84367.
* XTP => Xanthosine 5'-phosphate. XTP + H2O <=> Xanthosine 5'-phosphate + Diphosphate (R02720, EC 3.6.1.66). Catalysed by XTP/dITP diphosphohydrolase: COCCADRAFT_83865.
* dIDP <=> dITP. ATP + dIDP <=> ADP + dITP (R03530, EC 2.7.4.6). Catalysed by nucleoside-diphosphate kinase: COCCADRAFT_25082.
* dITP => 2'-Deoxyinosine 5'-phosphate. dITP + H2O <=> 2'-Deoxyinosine 5'-phosphate + Diphosphate (R03531, EC 3.6.1.66). Catalysed by XTP/dITP diphosphohydrolase: COCCADRAFT_83865.
* 3'-AMP => Adenosine. 3'-AMP + H2O <=> Adenosine + Orthophosphate (R01562, EC 3.1.3.6). Catalysed by 5'/3'-nucleotidase: COCCADRAFT_1034.
* Guanosine 3'-phosphate => Guanosine. Guanosine 3'-phosphate + H2O <=> Guanosine + Orthophosphate (R02148, EC 3.1.3.6). Catalysed by 5'/3'-nucleotidase: COCCADRAFT_1034.
* Sulfate => Adenylyl sulfate. ATP + Sulfate <=> Diphosphate + Adenylyl sulfate (R00529, EC 2.7.7.4). Catalysed by sulfate adenylyltransferase: COCCADRAFT_36993.
* Adenylyl sulfate => 3'-Phosphoadenylyl sulfate. ATP + Adenylyl sulfate <=> ADP + 3'-Phosphoadenylyl sulfate (R00509, EC 2.7.1.25). Catalysed by adenylylsulfate kinase: COCCADRAFT_7862.
* Adenylyl sulfate => P1,P4-Bis(5'-adenosyl)tetraphosphate. Adenylyl sulfate + ATP <=> Sulfate + P1,P4-Bis(5'-adenosyl)tetraphosphate (R01618, EC 2.7.7.53). Catalysed by sulfate adenylyltransferase (ADP) / ATP adenylyltransferase: COCCADRAFT_35676.

Name of this pathway: Purine metabolism - Bipolaris zeicola
KEGG pathway bze00230
Class: Metabolism > Nucleotide metabolism

## Modules complete in this genome
* Adenine ribonucleotide biosynthesis, IMP => ADP,ATP (M00049)
* Guanine ribonucleotide biosynthesis, IMP => GDP,GTP (M00050)
* Deoxyribonucleotide biosynthesis, ADP/GDP/CDP/UDP => dATP/dGTP/dCTP/dUTP (M00053)
* PRPP biosynthesis, ribose-5P => PRPP (M00005)
* Guanine ribonucleotide degradation, GMP => Urate (M00959)
* Adenine ribonucleotide degradation, AMP => Urate (M00958)
